Organism: Panicum hallii
Source: MapMan bin assignment (PLAZA 5.0)

Genes assigned to this bin (1):
- Pahal.1G003200

MapMan bin: Photosynthesis > photophosphorylation > linear electron flow > ferredoxin-NADP reductase (FNR) activity > ferredoxin-NADP oxidoreductase
Identifier: 1.1.5.2.1
Parent bin: Photosynthesis > photophosphorylation > linear electron flow > ferredoxin-NADP reductase (FNR) activity
